Chromatin organisation > post-translational histone modification > histone lysine methylation > histone methylation reader activities
Lactuca sativa, MapMan bin assignment (PLAZA 5.0)

Identifier: 12.3.3.9
Parent bin: Chromatin organisation > post-translational histone modification > histone lysine methylation
Child terms with annotated genes: Chromatin organisation > post-translational histone modification > histone lysine methylation > histone methylation reader activities > histone H3K9 methylation reader (AGDP1) (3); Chromatin organisation > post-translational histone modification > histone lysine methylation > histone methylation reader activities > histone H3K36 methylation reader (EML) (9)

Chromatin organisation > post-translational histone modification > histone lysine methylation > histone methylation reader activities > histone H3K9 methylation reader (AGDP1) (3):
- Lsat_1_v5_gn_6_116160
- Lsat_1_v5_gn_6_15701
- Lsat_1_v5_gn_6_15721

Chromatin organisation > post-translational histone modification > histone lysine methylation > histone methylation reader activities > histone H3K36 methylation reader (EML) (9):
Lsat_1_v5_gn_2_101160 Lsat_1_v5_gn_2_23261 Lsat_1_v5_gn_2_27560 Lsat_1_v5_gn_3_124300 Lsat_1_v5_gn_4_46360 Lsat_1_v5_gn_5_18100 Lsat_1_v5_gn_5_19500 Lsat_1_v5_gn_6_49820 Lsat_1_v5_gn_8_74320
